MapMan bin: Cell cycle organisation > mitosis and meiosis > meiotic recombination > meiotic double strand break processing > MRE11-RAD50-NBS1 (MRN) complex
Species: Elaeis guineensis
Database: MapMan bin assignment (PLAZA 5.0)
Identifier: 13.3.5.3.1
Parent bin: Cell cycle organisation > mitosis and meiosis > meiotic recombination > meiotic double strand break processing
Child terms with annotated genes: Cell cycle organisation > mitosis and meiosis > meiotic recombination > meiotic double strand break processing > MRE11-RAD50-NBS1 (MRN) complex > component MRE11 (2); Cell cycle organisation > mitosis and meiosis > meiotic recombination > meiotic double strand break processing > MRE11-RAD50-NBS1 (MRN) complex > component RAD50 (1); Cell cycle organisation > mitosis and meiosis > meiotic recombination > meiotic double strand break processing > MRE11-RAD50-NBS1 (MRN) complex > component NBS1 (1)

Cell cycle organisation > mitosis and meiosis > meiotic recombination > meiotic double strand break processing > MRE11-RAD50-NBS1 (MRN) complex > component MRE11 (2):
p5.00_sc00009_p0186, p5.00_sc00321_p0005

Cell cycle organisation > mitosis and meiosis > meiotic recombination > meiotic double strand break processing > MRE11-RAD50-NBS1 (MRN) complex > component RAD50 (1):
p5.00_sc00022_p0093

Cell cycle organisation > mitosis and meiosis > meiotic recombination > meiotic double strand break processing > MRE11-RAD50-NBS1 (MRN) complex > component NBS1 (1):
- p5.00_sc00163_p0007
